Urea cycle in Psychrobacter aquaticus CMS 56

Class: Nitrogen metabolism. Proteins placed by automatic annotation (unreviewed entries).

Sub-pathway: L-ornithine and urea from L-arginine
Step 1 of 1: arginase (EC 3.5.3.1). Genes: M917_0943 (U4T5S6)
  L-arginine + H2O = urea + L-ornithine [RHEA:20569]
